Organism: Homo sapiens
Evidence: text mining, prediction, high-throughput screens or automatic expansion of pathway diagrams; not curated as such by hand

Text-mined or predicted regulation:
EGR1 (Early growth response protein 1) induces transcription of [this gene product] [ENCODE-proximal, ExTRI, JASPAR, PAZAR, ReMap, DoRothEA confidence B; PMID 12903198, 18174897]
ESR2 (Estrogen receptor beta) induces transcription of [this gene product] [ExTRI; PMID 22586270]
JUNB (Transcription factor JunB) induces transcription of [this gene product] [ARACNe-GTEx, ExTRI, ReMap, DoRothEA confidence C; PMID 12907453]
MAF (Transcription factor Maf) induces transcription of [this gene product] [ExTRI, ReMap, DoRothEA confidence D; PMID 17875808]
NCOA3 (Nuclear receptor coactivator 3) induces transcription of [this gene product] [ExTRI; PMID 15289619]
NFKB1 complex induces transcription of [this gene product] [ExTRI; PMID 21210816]
NFKB1+NFKB2 complex induces transcription of [this gene product] [ExTRI; PMID 21210816]
NFKB1+REL complex induces transcription of [this gene product] [ExTRI; PMID 21210816]
NFKB1+RELA complex induces transcription of [this gene product] [ExTRI; PMID 21210816]
NFKB1+RELB complex induces transcription of [this gene product] [ExTRI; PMID 21210816]
NFKB2 complex induces transcription of [this gene product] [ExTRI; PMID 21210816]
NFKB2+REL complex induces transcription of [this gene product] [ExTRI; PMID 21210816]
NFKB2+RELA complex induces transcription of [this gene product] [ExTRI; PMID 21210816]
NFKB2+RELB complex induces transcription of [this gene product] [ExTRI; PMID 21210816]
NR1I2 (Nuclear receptor subfamily 1 group I member 2) induces transcription of [this gene product] [ExTRI; PMID 14981545]
PPARD (Peroxisome proliferator-activated receptor delta) induces transcription of [this gene product] [GEREDB; PMID 15033975]
REL complex induces transcription of [this gene product] [ExTRI; PMID 21210816]
RELA complex induces transcription of [this gene product] [ExTRI; PMID 21210816]
RELA+RELB complex induces transcription of [this gene product] [ExTRI; PMID 21210816]
RELB complex induces transcription of [this gene product] [ExTRI; PMID 21210816]
REL+RELA complex induces transcription of [this gene product] [ExTRI; PMID 21210816]
REL+RELB complex induces transcription of [this gene product] [ExTRI; PMID 21210816]
TAL1 (T-cell acute lymphocytic leukemia protein 1) induces transcription of [this gene product] [ExTRI; PMID 20028976]
TFAP2A (Transcription factor AP-2-alpha) induces transcription of [this gene product] [ExTRI; PMID 12903198]
TP53 (Cellular tumor antigen p53) induces transcription of [this gene product] [ExTRI, PAZAR, DoRothEA confidence D; PMID 10889512]
Transcription factors without a cited paper, each regulates transcription of [this gene product]: ARID3A, BACH2, BHLHE40, BRF2, CEBPD, CXXC4, DEAF1, E2F1, E2F7, ELF5, ELK4, ETV4, FOXK2, FOXM1, GFI1B, HBP1, HMGN3, IKZF1, IRF1, IRF9, KLF1, KLF4, KLF5, KMT2B, MEF2C, MNT, MXI1, MYBL2, MYCN, NFE2L1, NR1H2, NR2F2, PAX6, RBPJ, RFX5, SIX5, SOX13, SOX6, SOX9, SP4, SREBF1, SRF, STAT3, STAT5A, TCF7, TFDP1, TGIF2, VDR, ZBED1, ZBTB33, ZEB1, ZEB2, ZFX, ZHX2, ZNF175, ZNF207, ZNF318, ZNF384, ZNF740 [ReMap, DoRothEA confidence D]; ATF1, ATF2, NFE2 [HOCOMOCO, ReMap, DoRothEA confidence C]; ATF3, BACH1 [ARACNe-GTEx, ReMap, DoRothEA confidence C]; BATF, BCL11A, FOSL1, FOSL2, HSF1, IRF4, TBP [ENCODE-proximal, ReMap, DoRothEA confidence D]; BCLAF1, BDP1, CCNT2, EP300, GTF2B, MEF2A, NR3C1, PAX5, POLR3A, POU2F2, SMARCA4, SMARCB1 [ENCODE-proximal]; CEBPA, EPAS1, ESR1, FOXP1, GATA2, HNF4A, MITF [PAZAR, DoRothEA confidence D]; CREB1, CREB3L1 [JASPAR, ReMap, DoRothEA confidence C]; CTCF [ENCODE-proximal, PAZAR, DoRothEA confidence D]; ETS1, STAT1 [PAZAR, ReMap, DoRothEA confidence B]; FOS [ARACNe-GTEx, ENCODE-proximal, PAZAR, DoRothEA confidence D]; JUN, JUND [ARACNe-GTEx, ENCODE-proximal, ReMap, DoRothEA confidence C]; NFE2L2 [HOCOMOCO, JASPAR, ReMap, DoRothEA confidence C]

Target: UBC
Identifier: P0CG48
Protein name: Polyubiquitin-C